BMID000000141998_fly (Mouse-GEM): One carbon pool by folate
Organism: Drosophila melanogaster
21 reactions and 22 genes.
The model file names no subsystems; reactions are grouped by the subsystem or pathway that their identifiers have in BiGG, VMH, KEGG or MetaCyc, so a group may be only a fragment of its pathway.

1. 1 H(+) + 1 NADPH + 1 folate = 1 dihydrofolate(2-) + 1 NADP(+), EC 1.5.1.3
   H(+) + NADPH + folate <=> NADP(+) + dihydrofolate(2-)  (intracellular)
   Genes: Dmel_CG14887_i or Dmel_CG14887_2_i
   KEGG R02236
   Note: BIGG: FOLR2
BIOPATH: RXN00869
KEGG: R02236
MXNREF: MNXR2269
REACTOME: REACT_100229, REACT_104075, REACT_104901, REACT_108795, REACT_109109, REACT_112030, REACT_11204, REACT_114371, REACT_153572, REACT_160062, REACT_33305, REACT_78748, REACT_86742, REACT_87988, REACT_96207, REACT_98718
RHEA: 31103, 31104, 31105, 31106
SEED: rxn01602
UPA: UCR02236, UER00818

2. 1 H(+) + 1 NADH(2-) + 1 dihydrofolate(2-) = 1 (6S)-5,6,7,8-tetrahydrofolate + 1 NAD(+), EC 1.5.1.3
   H(+) + NADH(2-) + dihydrofolate(2-) <=> NAD(+) + (6S)-5,6,7,8-tetrahydrofolate  (intracellular)
   Genes: Dmel_CG14887_i or Dmel_CG14887_2_i
   KEGG R00936
   Note: KEGG: R00936
MXNREF: MNXR14705
SEED: rxn00684

3. 1 (6R)-5,10-methylenetetrahydrofolate + 1 NAD(+) = 1 NADH(2-) + 1 (6R)-5,10-methenyltetrahydrofolate, EC 1.5.1.15, 1.5.1.5
   NAD(+) + (6R)-5,10-methylenetetrahydrofolate => NADH(2-) + (6R)-5,10-methenyltetrahydrofolate  (intracellular)
   Genes: Dmel_CG18466_i or Dmel_CG4067_i or Dmel_CG4067_2_i or MetaCyc_FBGN0010222_MONOMER_i
   KEGG R01218
   Note: BIGG: MTHFD2, MTHFD2i, MTHFD2m
BRENDA: BR36891, BS370812
KEGG: R01218
METACYC: 1.5.1.15-RXN
MXNREF: MNXR3643
RHEA: 22892, 22893, 22894, 22895
SEED: rxn00906

4. 1 H2O + 1 N(1)-(5-phospho-D-ribosyl)glycinamide(1-) + 1 (6R)-5,10-methenyltetrahydrofolate = 2 H(+) + 1 N(2)-formyl-N(1)-(5-phospho-D-ribosyl)glycinamide(2-) + 1 (6S)-5,6,7,8-tetrahydrofolate, EC 2.1.2.2
   H2O + N(1)-(5-phospho-D-ribosyl)glycinamide(1-) + (6R)-5,10-methenyltetrahydrofolate => 2 H(+) + N(2)-formyl-N(1)-(5-phospho-D-ribosyl)glycinamide(2-) + (6S)-5,6,7,8-tetrahydrofolate  (intracellular)
   Genes: Dmel_CG31628_i or Dmel_CG31628_2_i
   KEGG R04326
   Note: KEGG: R04326
MXNREF: MNXR15637
RHEA: 31131, 31132, 31133, 31134
SEED: rxn03005

5. 1 (6S)-5,6,7,8-tetrahydrofolate + 1 N-formylmethionyl-tRNA(fMet) = 1 10-formyltetrahydrofolate(2-) + 1 Met-tRNA(Met), EC 2.1.2.9
   (6S)-5,6,7,8-tetrahydrofolate + N-formylmethionyl-tRNA(fMet) => 10-formyltetrahydrofolate(2-) + Met-tRNA(Met)  (intracellular)
   Genes: Dmel_CG1750_i or Dmel_CG1750_2_i
   KEGG R03940
   Note: BIGG: FMETTRS, FMETTRSm
KEGG: R03940
MXNREF: MNXR55425
SEED: rxn06538

6. 1 H2O + 1 (6R)-5,10-methenyltetrahydrofolate = 1 H(+) + 1 10-formyltetrahydrofolate(2-), EC 3.5.4.9, 6.3.4.3
   H2O + (6R)-5,10-methenyltetrahydrofolate <=> H(+) + 10-formyltetrahydrofolate(2-)  (intracellular)
   Genes: Dmel_CG18466_i or Dmel_CG4067_i or Dmel_CG4067_2_i or MetaCyc_FBGN0010222_MONOMER_i or MetaCyc_FBGN0020385_MONOMER_i
   KEGG R01655
   Note: BIGG: MTHFC, MTHFCm
BRENDA: BR22746, BS369893
KEGG: R01655
METACYC: METHENYLTHFCYCLOHYDRO-RXN
MXNREF: MNXR3641
RHEA: 23700, 23701, 23702, 23703
SEED: rxn01211

7. 1 H2O + 1 10-formyltetrahydrofolate(2-) + 1 NADP(+) = 1 H(+) + 1 CO(2) + 1 NADPH + 1 (6S)-5,6,7,8-tetrahydrofolate, EC 1.5.1.6
   H2O + NADP(+) + 10-formyltetrahydrofolate(2-) <=> H(+) + NADPH + CO(2) + (6S)-5,6,7,8-tetrahydrofolate  (intracellular)
   Genes: Dmel_CG8665_i or MetaCyc_FBGN0032945_MONOMER_i
   KEGG R00941
   Note: BIGG: FTHFDH
BRENDA: BR36903
KEGG: R00941
METACYC: FORMYLTETRAHYDROFOLATE-DEHYDROGENASE-RXN
MXNREF: MNXR2318
RHEA: 10180, 10181, 10182, 10183
SEED: rxn00688

8. 1 ATP + 1 formate + 1 (6S)-5,6,7,8-tetrahydrofolate = 1 10-formyltetrahydrofolate(2-) + 1 ADP + 1 phosphate, EC 3.5.4.9, 6.3.4.3
   ATP + (6S)-5,6,7,8-tetrahydrofolate + formate <=> ADP + phosphate + 10-formyltetrahydrofolate(2-)  (intracellular)
   Genes: Dmel_CG4067_i or Dmel_CG4067_2_i or Dmel_CG11089_i or Dmel_CG31628_i or Dmel_CG31628_2_i or MetaCyc_FBGN0020385_MONOMER_i
   KEGG R00943
   Note: BIGG: FTHFL, FTHFLi, FTHFLm
BRENDA: BR140
KEGG: R00943
METACYC: FORMATETHFLIG-RXN
MXNREF: MNXR2319
RHEA: 20221, 20222, 20223, 20224
SEED: rxn00690

9. 1 D-alanine zwitterion + 1 (6R)-5,10-methylenetetrahydrofolate + 1 H2O = 1 2-methylserine zwitterion + 1 (6S)-5,6,7,8-tetrahydrofolate, EC 2.1.2.7
   H2O + (6R)-5,10-methylenetetrahydrofolate + D-alanine zwitterion <=> (6S)-5,6,7,8-tetrahydrofolate + 2-methylserine zwitterion  (intracellular)
   Genes: Dmel_CG3011_i or Dmel_CG3011_2_i or Dmel_CG6415_i
   KEGG R01225
   Note: BRENDA: BR43945
KEGG: R01225
METACYC: D-ALANINE-HYDROXYMETHYLTRANSFERASE-RXN
MXNREF: MNXR14750
RHEA: 10064, 10065, 10066, 10067
SEED: rxn00911

10. 1 H2O + 1 (6R)-5,10-methenyltetrahydrofolate = 1 H(+) + 1 5-Formyltetrahydrofolate, EC 2.1.2.10
   H2O + (6R)-5,10-methenyltetrahydrofolate => H(+) + 5-Formyltetrahydrofolate  (intracellular)
   Genes: Dmel_CG6415_i
   KEGG R02300
   Note: BIGG: FOMETR, THFATm
KEGG: R02300
MXNREF: MNXR55428
SEED: rxn01652

11. 1 H(+) + 1 ATP + 1 5-Formyltetrahydrofolate = 1 H(+) + 1 (6R)-5,10-methenyltetrahydrofolate + 1 ADP + 1 phosphate, EC 6.3.3.2
   ATP + 5-Formyltetrahydrofolate => H(+) + ADP + phosphate + (6R)-5,10-methenyltetrahydrofolate  (intracellular)
   Genes: Dmel_CG34424_i
   KEGG R02301
   Note: BIGG: FTHFCL, FTHFCLm
KEGG: R02301
MXNREF: MNXR55443
SEED: rxn01653

12. 2 H(+) + 1 5-formimidoyltetrahydrofolate(2-) = 1 NH4(+) + 1 (6R)-5,10-methenyltetrahydrofolate, EC 4.3.1.4
   2 H(+) + 5-formimidoyltetrahydrofolate(2-) <=> NH4(+) + (6R)-5,10-methenyltetrahydrofolate  (intracellular)
   KEGG R02302
   Note: BIGG: FTCD
BRENDA: BR3426
KEGG: R02302
METACYC: 4.3.1.4-RXN
MXNREF: MNXR2315
RHEA: 22736, 22737, 22738, 22739
SEED: rxn01654

13. 1 H(+) + 1 NADH(2-) + 1 folate = 1 dihydrofolate(2-) + 1 NAD(+), EC 1.5.1.3
   H(+) + NADH(2-) + folate <=> NAD(+) + dihydrofolate(2-)  (intracellular)
   Genes: Dmel_CG14887_i or Dmel_CG14887_2_i
   KEGG R02235
   Note: KEGG: R02235
MXNREF: MNXR14999
SEED: rxn01601

14. 1 H(+) + 1 dihydrofolate(2-) + 1 NADPH = 1 NADP(+) + 1 (6S)-5,6,7,8-tetrahydrofolate, EC 1.5.1.3
   H(+) + NADPH + dihydrofolate(2-) => NADP(+) + (6S)-5,6,7,8-tetrahydrofolate  (intracellular)
   Genes: Dmel_CG14887_i or Dmel_CG14887_2_i or MetaCyc_FBGN0004087_MONOMER_i
   KEGG R00939
   Note: BIGG: DHFR, DHFRi, DHFRim
BIOPATH: RXN00447
BRENDA: BR36900, BS259281
KEGG: R00939
METACYC: DIHYDROFOLATEREDUCT-RXN
MXNREF: MNXR1561
REACTOME: REACT_101075, REACT_105493, REACT_105841, REACT_105897, REACT_110727, REACT_11170, REACT_112218, REACT_114850, REACT_141616, REACT_153140, REACT_159160, REACT_28551, REACT_85130, REACT_87727, REACT_88957, REACT_91992
RHEA: 15009, 15010, 15011, 15012
SEED: rxn00686
UPA: UCR00939, UER00158

15. 1 (6R)-5,10-methylenetetrahydrofolate + 1 NADP(+) = 1 (6R)-5,10-methenyltetrahydrofolate + 1 NADPH, EC 1.5.1.5
   NADP(+) + (6R)-5,10-methylenetetrahydrofolate => NADPH + (6R)-5,10-methenyltetrahydrofolate  (intracellular)
   Genes: Dmel_CG4067_i or Dmel_CG4067_2_i or Dmel_CG18466_i or MetaCyc_FBGN0033820_MONOMER_i or MetaCyc_FBGN0010222_MONOMER_i or MetaCyc_FBGN0020385_MONOMER_i
   KEGG R01220
   Note: BIGG: MTHFD, MTHFDm
BRENDA: BR36902, BS402370
KEGG: R01220
METACYC: METHYLENETHFDEHYDROG-NADP-RXN
MXNREF: MNXR3642
RHEA: 22812, 22813, 22814, 22815
SEED: rxn00907

16. 1 H(+) + 1 NADH(2-) + 1 (6R)-5,10-methylenetetrahydrofolate = 1 5-methyltetrahydrofolate(2-) + 1 NAD(+), EC 1.5.1.20
   H(+) + NADH(2-) + (6R)-5,10-methylenetetrahydrofolate => NAD(+) + 5-methyltetrahydrofolate(2-)  (intracellular)
   Genes: Dmel_CG7560_i or MetaCyc_FBGN0036157_MONOMER_i
   KEGG R07168
   Note: BIGG: MTHFR2
BRENDA: BR36896_WOP, BS370227
KEGG: R07168
METACYC: 1.5.1.20-RXN
MXNREF: MNXR3644
RHEA: 19821, 19822, 19823, 19824
SEED: rxn04954

17. 1 H(+) + 1 5-methyltetrahydrofolate(2-) + 1 dimethyl sulfide = 1 trimethylsulfonium + 1 (6S)-5,6,7,8-tetrahydrofolate, EC 2.1.1.19
   H(+) + 5-methyltetrahydrofolate(2-) + dimethyl sulfide => (6S)-5,6,7,8-tetrahydrofolate + trimethylsulfonium  (intracellular)
   KEGG R02573
   Note: BRENDA: BR43885
KEGG: R02573
METACYC: 2.1.1.19-RXN
MXNREF: MNXR15078
RHEA: 13693, 13694, 13695, 13696
SEED: rxn01875

18. 2 H(+) + 2 NADH(2-) + 1 folate = 1 (6S)-5,6,7,8-tetrahydrofolate + 2 NAD(+), EC 1.5.1.3
   2 H(+) + 2 NADH(2-) + folate => 2 NAD(+) + (6S)-5,6,7,8-tetrahydrofolate  (intracellular)
   Genes: Dmel_CG14887_i or Dmel_CG14887_2_i
   KEGG R00937
   Note: KEGG: R00937
MXNREF: MNXR14706
SEED: rxn00685, rxn14120

19. 1 H(+) + 1 (6R)-5,10-methylenetetrahydrofolate + 1 NADPH = 1 5-methyltetrahydrofolate(2-) + 1 NADP(+), EC 1.5.1.20, 1.7.99.5
   H(+) + NADPH + (6R)-5,10-methylenetetrahydrofolate => NADP(+) + 5-methyltetrahydrofolate(2-)  (intracellular)
   Genes: Dmel_CG7560_i
   KEGG R01224
   Note: BIGG: MTHFR3
BRENDA: BR36896, BS259230
KEGG: R01224
MXNREF: MNXR3645
RHEA: 19817, 19818, 19819, 19820
SEED: rxn00910

20. 2 H(+) + 2 NADPH + 1 folate = 2 NADP(+) + 1 (6S)-5,6,7,8-tetrahydrofolate, EC 1.5.1.3
   2 H(+) + 2 NADPH + folate => 2 NADP(+) + (6S)-5,6,7,8-tetrahydrofolate  (intracellular)
   Genes: Dmel_CG14887_i or Dmel_CG14887_2_i
   KEGG R00940
   Note: KEGG: R00940
MXNREF: MNXR14707
SEED: rxn00687, rxn12649

21. 2 H(+) + 2 reduced ferredoxin + 1 (6R)-5,10-methylenetetrahydrofolate = 2 oxidized ferredoxin + 1 5-methyltetrahydrofolate(2-), EC 1.5.7.1
   2 H(+) + (6R)-5,10-methylenetetrahydrofolate + 2 reduced ferredoxin => 5-methyltetrahydrofolate(2-) + 2 oxidized ferredoxin  (intracellular)
   Genes: Dmel_CG7560_i
   KEGG R01217
   Note: BRENDA: BR48613, BS370226
KEGG: R01217
METACYC: RXN-5061
MXNREF: MNXR8683
SEED: rxn05942, rxn14396